EMBL GEMs Kitasatospora mediocidica KCTC 9733: Cell Envelope Biosynthesis
Organism: Kitasatospora mediocidica KCTC 9733
126 reactions and 62 genes.
The model file names no subsystems; reactions are grouped by the subsystem or pathway that their identifiers have in BiGG, VMH, KEGG or MetaCyc, so a group may be only a fragment of its pathway.

1. 3-oxoacyl-[acyl-carrier-protein] reductase (n-C4:0), EC 1.1.1.100
   Acetoacetyl-ACP + H+ + NADPH <-> (3R)-3-Hydroxyacyl-[acyl-carrier protein] + NADP+  (cytosol)
   Genes: WP_035800012.1 or WP_035800605.1

2. 3-hydroxyacyl-[acyl-carrier-protein] dehydratase (n-C4:0), EC 4.2.1.58
   (3R)-3-Hydroxyacyl-[acyl-carrier protein] -> But-2-enoyl-[acyl-carrier protein] + H2O  (cytosol)
   Genes: WP_035800600.1

3. Enoyl-[acyl-carrier-protein] reductase (NADH) (n-C4:0), EC 2.3.1.-
   But-2-enoyl-[acyl-carrier protein] + H+ + NADH -> Butyryl-ACP (n-C4:0ACP) + NAD+  (cytosol)
   Genes: WP_083975780.1

4. 3-oxoacyl-[acyl-carrier-protein] synthase (n-C6:0), EC 2.3.1.86
   Butyryl-ACP (n-C4:0ACP) + H+ + Malonyl-[acyl-carrier protein] -> 3-Oxohexanoyl-[acyl-carrier protein] + Acyl carrier protein + CO2  (cytosol)
   Genes: WP_035791737.1 or WP_035795327.1 or WP_035800593.1 or WP_035806022.1 or WP_063772096.1

5. 3-oxoacyl-[acyl-carrier-protein] reductase (n-C6:0), EC 2.3.1.86
   3-Oxohexanoyl-[acyl-carrier protein] + H+ + NADPH <-> (R)-3-Hydroxyhexanoyl-[acyl-carrier protein] + NADP+  (cytosol)
   Genes: WP_035800012.1 or WP_035800605.1

6. 3-hydroxyacyl-[acyl-carrier-protein] dehydratase (n-C6:0), EC 4.2.1.59
   (R)-3-Hydroxyhexanoyl-[acyl-carrier protein] -> H2O + Trans-Hex-2-enoyl-[acyl-carrier protein]  (cytosol)
   Genes: WP_035800600.1

7. Enoyl-[acyl-carrier-protein] reductase (NADH) (n-C6:0), EC 2.3.1.-
   H+ + NADH + Trans-Hex-2-enoyl-[acyl-carrier protein] -> Hexanoyl-ACP (n-C6:0ACP) + NAD+  (cytosol)
   Genes: WP_083975780.1

8. 3-oxoacyl-[acyl-carrier-protein] synthase (n-C8:0), EC 2.3.1.86
   H+ + Hexanoyl-ACP (n-C6:0ACP) + Malonyl-[acyl-carrier protein] -> 3-Oxooctanoyl-[acyl-carrier protein] + Acyl carrier protein + CO2  (cytosol)
   Genes: WP_035791737.1 or WP_035795327.1 or WP_035800593.1 or WP_035806022.1 or WP_063772096.1

9. 3-oxoacyl-[acyl-carrier-protein] reductase (n-C8:0), EC 2.3.1.86
   3-Oxooctanoyl-[acyl-carrier protein] + H+ + NADPH <-> (R)-3-Hydroxyoctanoyl-[acyl-carrier protein] + NADP+  (cytosol)
   Genes: WP_035800012.1 or WP_035800605.1

10. 3-hydroxyacyl-[acyl-carrier-protein] dehydratase (n-C8:0), EC 4.2.1.59
   (R)-3-Hydroxyoctanoyl-[acyl-carrier protein] -> H2O + Trans-Oct-2-enoyl-[acyl-carrier protein]  (cytosol)
   Genes: WP_035800600.1

11. Enoyl-[acyl-carrier-protein] reductase (NADH) (n-C8:0), EC 2.3.1.-
   H+ + NADH + Trans-Oct-2-enoyl-[acyl-carrier protein] -> NAD+ + Octanoyl-ACP (n-C8:0ACP)  (cytosol)
   Genes: WP_083975780.1

12. 3-oxoacyl-[acyl-carrier-protein] synthase (n-C10:0), EC 2.3.1.86
   H+ + Malonyl-[acyl-carrier protein] + Octanoyl-ACP (n-C8:0ACP) -> 3-Oxodecanoyl-[acyl-carrier protein] + Acyl carrier protein + CO2  (cytosol)
   Genes: WP_035791737.1 or WP_035795327.1 or WP_035800593.1 or WP_035806022.1 or WP_063772096.1

13. 3-oxoacyl-[acyl-carrier-protein] reductase (n-C10:0), EC 2.3.1.86
   3-Oxodecanoyl-[acyl-carrier protein] + H+ + NADPH <-> (R)-3-Hydroxydecanoyl-[acyl-carrier protein] + NADP+  (cytosol)
   Genes: WP_035800012.1 or WP_035800605.1

14. 3-hydroxyacyl-[acyl-carrier-protein] dehydratase (n-C10:0), EC 4.2.1.59
   (R)-3-Hydroxydecanoyl-[acyl-carrier protein] -> H2O + Trans-Dec-2-enoyl-[acyl-carrier protein]  (cytosol)
   Genes: WP_035800600.1

15. Enoyl-[acyl-carrier-protein] reductase (NADH) (n-C10:0), EC 2.3.1.-
   H+ + NADH + Trans-Dec-2-enoyl-[acyl-carrier protein] -> Decanoyl-ACP (n-C10:0ACP) + NAD+  (cytosol)
   Genes: WP_083975780.1

16. 3-oxoacyl-[acyl-carrier-protein] synthase (n-C12:0), EC 2.3.1.86
   Decanoyl-ACP (n-C10:0ACP) + H+ + Malonyl-[acyl-carrier protein] -> 3-Oxododecanoyl-[acyl-carrier protein] + Acyl carrier protein + CO2  (cytosol)
   Genes: WP_035791737.1 or WP_035795327.1 or WP_035800593.1 or WP_035806022.1 or WP_063772096.1

17. 3-oxoacyl-[acyl-carrier-protein] reductase (n-C12:0), EC 2.3.1.86
   3-Oxododecanoyl-[acyl-carrier protein] + H+ + NADPH <-> (R)-3-Hydroxydodecanoyl-[acyl-carrier protein] + NADP+  (cytosol)
   Genes: WP_035800012.1 or WP_035800605.1

18. 3-hydroxyacyl-[acyl-carrier-protein] dehydratase (n-C12:0), EC 4.2.1.59
   (R)-3-Hydroxydodecanoyl-[acyl-carrier protein] -> H2O + Trans-Dodec-2-enoyl-[acyl-carrier protein]  (cytosol)
   Genes: WP_035800600.1

19. Enoyl-[acyl-carrier-protein] reductase (NADH) (n-C12:0), EC 2.3.1.-
   H+ + NADH + Trans-Dodec-2-enoyl-[acyl-carrier protein] -> Dodecanoyl-ACP (n-C12:0ACP) + NAD+  (cytosol)
   Genes: WP_083975780.1

20. 3-oxoacyl-[acyl-carrier-protein] synthase (n-C14:0), EC 2.3.1.86
   Dodecanoyl-ACP (n-C12:0ACP) + H+ + Malonyl-[acyl-carrier protein] -> 3-Oxotetradecanoyl-[acyl-carrier protein] + Acyl carrier protein + CO2  (cytosol)
   Genes: WP_035791737.1 or WP_035795327.1 or WP_035800593.1 or WP_035806022.1 or WP_063772096.1

21. 3-oxoacyl-[acyl-carrier-protein] reductase (n-C14:0), EC 2.3.1.86
   3-Oxotetradecanoyl-[acyl-carrier protein] + H+ + NADPH <-> (R)-3-Hydroxytetradecanoyl-[acyl-carrier protein] + NADP+  (cytosol)
   Genes: WP_035800012.1 or WP_035800605.1

22. 3-hydroxyacyl-[acyl-carrier-protein] dehydratase (n-C14:0), EC 4.2.1.59
   (R)-3-Hydroxytetradecanoyl-[acyl-carrier protein] -> H2O + Trans-Tetradec-2-enoyl-[acyl-carrier protein]  (cytosol)
   Genes: WP_035800600.1

23. Enoyl-[acyl-carrier-protein] reductase (NADH) (n-C14:0), EC 2.3.1.-
   H+ + NADH + Trans-Tetradec-2-enoyl-[acyl-carrier protein] -> Myristoyl-ACP (n-C14:0ACP) + NAD+  (cytosol)
   Genes: WP_083975780.1

24. 3-oxoacyl-[acyl-carrier-protein] synthase (n-C16:0), EC 2.3.1.86
   H+ + Malonyl-[acyl-carrier protein] + Myristoyl-ACP (n-C14:0ACP) -> 3-Oxohexadecanoyl-[acyl-carrier protein] + Acyl carrier protein + CO2  (cytosol)
   Genes: WP_035791737.1 or WP_035795327.1 or WP_035800593.1 or WP_035806022.1 or WP_063772096.1

25. 3-oxoacyl-[acyl-carrier-protein] reductase (n-C16:0), EC 2.3.1.86
   3-Oxohexadecanoyl-[acyl-carrier protein] + H+ + NADPH <-> R-3-hydroxypalmitoyl-[acyl-carrier protein] + NADP+  (cytosol)
   Genes: WP_035800012.1 or WP_035800605.1

26. 3-hydroxyacyl-[acyl-carrier-protein] dehydratase (n-C16:0), EC 4.2.1.59
   R-3-hydroxypalmitoyl-[acyl-carrier protein] -> H2O + Trans-Hexadec-2-enoyl-[acyl-carrier protein]  (cytosol)
   Genes: WP_035800600.1

27. Enoyl-[acyl-carrier-protein] reductase (NADH) (n-C16:0), EC 1.3.1.9
   H+ + NADH + Trans-Hexadec-2-enoyl-[acyl-carrier protein] -> NAD+ + Palmitoyl-ACP (n-C16:0ACP)  (cytosol)
   Genes: WP_083975780.1

28. 3-oxoacyl-[acyl-carrier-protein] synthase (n-C18:0), EC 2.3.1.41
   H+ + Malonyl-[acyl-carrier protein] + Palmitoyl-ACP (n-C16:0ACP) -> 3-Oxooctadecanoyl-[acyl-carrier protein] + Acyl carrier protein + CO2  (cytosol)
   Genes: WP_035791737.1 or WP_035795327.1 or WP_035800593.1 or WP_035806022.1 or WP_063772096.1

29. 3-oxoacyl-[acyl-carrier-protein] reductase (n-C18:0), EC 1.1.1.100
   3-Oxooctadecanoyl-[acyl-carrier protein] + H+ + NADPH <-> (R)-3-Hydroxyoctadecanoyl-[acyl-carrier protein] + NADP+  (cytosol)
   Genes: WP_035800012.1 or WP_035800605.1

30. 3-hydroxyacyl-[acyl-carrier-protein] dehydratase (n-C18:0), EC 4.2.1.61
   (R)-3-Hydroxyoctadecanoyl-[acyl-carrier protein] -> H2O + Trans-octadec-2-enoyl-[acyl-carrier protein]  (cytosol)
   Genes: WP_035800600.1

31. Enoyl-[acyl-carrier-protein] reductase (NADH) (n-C18:0), EC 1.3.1.9
   H+ + NADH + Trans-octadec-2-enoyl-[acyl-carrier protein] -> NAD+ + Octadecanoyl-ACP (n-C18:0ACP)  (cytosol)
   Genes: WP_083975780.1

32. Acyl-[acyl-carrier-protein] synthetase (n-C14:0), EC 6.2.1.20
   Acyl carrier protein + ATP + Tetradecanoate (n-C14:0) -> AMP + Myristoyl-ACP (n-C14:0ACP) + Diphosphate  (cytosol)
   Genes: WP_035796324.1 or WP_035805124.1

33. Fatty-acyl-ACP hydrolase, EC 3.1.2.14
   H2O + Myristoyl-ACP (n-C14:0ACP) -> Acyl carrier protein + H+ + Tetradecanoate (n-C14:0)  (cytosol)
   Genes: WP_035794599.1 and WP_035800780.1

34. Acyl-[acyl-carrier-protein] synthetase  (n-C14:1), EC 6.2.1.20
   Acyl carrier protein + ATP + Tetradecenoate (n-C14:1) -> AMP + Diphosphate + Cis-tetradec-7-enoyl-[acyl-carrier protein] (n-C14:1)  (cytosol)
   Genes: WP_035796324.1 or WP_035805124.1

35. 3-oxoacyl-[acyl-carrier-protein] synthase (n-C16:1), EC 2.3.1.41
   H+ + Malonyl-[acyl-carrier protein] + Cis-tetradec-7-enoyl-[acyl-carrier protein] (n-C14:1) -> 3-oxo-cis-palm-9-eoyl-[acyl-carrier protein] + Acyl carrier protein + CO2  (cytosol)
   Genes: WP_035791737.1 or WP_035800593.1 or WP_035806022.1 or WP_063772096.1

36. 3-oxoacyl-[acyl-carrier-protein] reductase (n-C16:1), EC 1.1.1.100
   3-oxo-cis-palm-9-eoyl-[acyl-carrier protein] + H+ + NADPH -> (R)-3-hydroxy-cis-palm-9-eoyl-[acyl-carrier protein] + NADP+  (cytosol)
   Genes: WP_035800012.1 or WP_035800605.1

37. 3-hydroxyacyl-[acyl-carrier-protein] dehydratase (n-C16:1), EC 4.2.1.61
   (R)-3-hydroxy-cis-palm-9-eoyl-[acyl-carrier protein] -> H2O + Trans-3-cis-9-palmitoleoyl-[acyl-carrier protein]  (cytosol)
   Genes: WP_035800600.1

38. Enoyl-[acyl-carrier-protein] reductase (NADH) (n-C16:1), EC 1.3.1.9
   H+ + NADH + Trans-3-cis-9-palmitoleoyl-[acyl-carrier protein] -> Cis-hexadec-9-enoyl-[acyl-carrier protein] (n-C16:1) + NAD+  (cytosol)
   Genes: WP_083975780.1

39. 3-oxoacyl-[acyl-carrier-protein] synthase (n-C18:1), EC 2.3.1.179
   H+ + Cis-hexadec-9-enoyl-[acyl-carrier protein] (n-C16:1) + Malonyl-[acyl-carrier protein] -> 3-oxo-cis-vacc-11-enoyl-[acyl-carrier protein] + Acyl carrier protein + CO2  (cytosol)
   Genes: WP_035791737.1 or WP_035795327.1 or WP_035800593.1 or WP_035806022.1 or WP_063772096.1

40. 3-oxoacyl-[acyl-carrier-protein] reductase (n-C18:1), EC 1.1.1.100
   3-oxo-cis-vacc-11-enoyl-[acyl-carrier protein] + H+ + NADPH -> (R)-3-hydroxy-cis-vacc-11-enoyl-[acyl-carrier protein] + NADP+  (cytosol)
   Genes: WP_035800012.1 or WP_035800605.1

41. 3-hydroxyacyl-[acyl-carrier-protein] dehydratase (n-C18:1), EC 4.2.1.61
   (R)-3-hydroxy-cis-vacc-11-enoyl-[acyl-carrier protein] -> H2O + Trans-3-cis-11-vacceoyl-[acyl-carrier protein]  (cytosol)
   Genes: WP_035800600.1

42. Enoyl-[acyl-carrier-protein] reductase (NADH) (n-C18:1), EC 1.3.1.9
   H+ + NADH + Trans-3-cis-11-vacceoyl-[acyl-carrier protein] -> NAD+ + Cis-octadec-11-enoyl-[acyl-carrier protein] (n-C18:1)  (cytosol)
   Genes: WP_083975780.1

43. Acyl-[acyl-carrier-protein] synthetase  (n-C16:0), EC 6.2.1.20
   Acyl carrier protein + ATP + Hexadecanoate (n-C16:0) -> AMP + Palmitoyl-ACP (n-C16:0ACP) + Diphosphate  (cytosol)
   Genes: WP_035796324.1 or WP_035805124.1

44. Fatty-acyl-ACP hydrolase, EC 3.1.2.14
   H2O + Palmitoyl-ACP (n-C16:0ACP) -> Acyl carrier protein + H+ + Hexadecanoate (n-C16:0)  (cytosol)
   Genes: WP_035794599.1 and WP_035800780.1

45. Acyl-[acyl-carrier-protein] synthetase  (n-C16:1)
   Acyl carrier protein + ATP + Hexadecenoate (n-C16:1) -> AMP + Cis-hexadec-9-enoyl-[acyl-carrier protein] (n-C16:1) + Diphosphate  (cytosol)
   Genes: WP_035796324.1 or WP_035805124.1

46. Fatty-acyl-ACP hydrolase, EC 3.1.2.14
   H2O + Cis-hexadec-9-enoyl-[acyl-carrier protein] (n-C16:1) -> Acyl carrier protein + H+ + Hexadecenoate (n-C16:1)  (cytosol)
   Genes: WP_035794599.1 and WP_035800780.1

47. Acyl-[acyl-carrier-protein] synthetase  (n-C18:1)
   Acyl carrier protein + ATP + Octadecenoate (n-C18:1) -> AMP + Cis-octadec-11-enoyl-[acyl-carrier protein] (n-C18:1) + Diphosphate  (cytosol)
   Genes: WP_035796324.1 or WP_035805124.1

48. Acyl-[acyl-carrier-protein] synthetase  (n-C18:0), EC 6.2.1.20
   Acyl carrier protein + ATP + Octadecanoate (n-C18:0) -> AMP + Octadecanoyl-ACP (n-C18:0ACP) + Diphosphate  (cytosol)
   Genes: WP_035796324.1 or WP_035805124.1

49. Acyl-[acyl-carrier-protein] synthetase  (n-C12:0), EC 6.2.1.
   Acyl carrier protein + ATP + Dodecanoate (n-C12:0) -> AMP + Dodecanoyl-ACP (n-C12:0ACP) + Diphosphate  (cytosol)
   Genes: WP_035796324.1 or WP_035805124.1

50. Fatty-acyl-ACP hydrolase, EC 3.1.2.21
   Dodecanoyl-ACP (n-C12:0ACP) + H2O -> Acyl carrier protein + Dodecanoate (n-C12:0) + H+  (cytosol)
   Genes: WP_035794599.1 and WP_035800780.1

51. Acyl-[acyl-carrier-protein] synthetase  (n-C10:0), EC 6.2.1.20
   Acyl carrier protein + ATP + Decanoate (n-C10:0) -> AMP + Decanoyl-ACP (n-C10:0ACP) + Diphosphate  (cytosol)
   Genes: WP_035796324.1 or WP_035805124.1

52. Acyl-[acyl-carrier-protein] synthetase  (n-C8:0), EC 6.2.1.
   Acyl carrier protein + ATP + Octanoate (n-C8:0) -> AMP + Octanoyl-ACP (n-C8:0ACP) + Diphosphate  (cytosol)
   Genes: WP_035796324.1 or WP_035805124.1

53. Fatty-acyl-ACP hydrolase, EC 3.1.2.14
   H2O + Cis-tetradec-7-enoyl-[acyl-carrier protein] (n-C14:1) -> Acyl carrier protein + H+ + Tetradecenoate (n-C14:1)  (cytosol)
   Genes: WP_035794599.1 and WP_035800780.1

54. Trans-2-decenoyl-ACP isomerase
   Trans-Dec-2-enoyl-[acyl-carrier protein] <-> Cis-dec-3-enoyl-[acyl-carrier protein] (n-C10:1)  (cytosol)
   Genes: WP_035800600.1

55. 3-oxoacyl-[acyl-carrier-protein] synthase (n-C12:1), EC 2.3.1.41
   Cis-dec-3-enoyl-[acyl-carrier protein] (n-C10:1) + H+ + Malonyl-[acyl-carrier protein] -> 3-oxo-cis-dodec-5-enoyl-[acyl-carrier protein] + Acyl carrier protein + CO2  (cytosol)
   Genes: WP_035791737.1 or WP_035800593.1 or WP_035806022.1 or WP_063772096.1

56. 3-oxoacyl-[acyl-carrier-protein] reductase (n-C12:1), EC 1.1.1.100
   3-oxo-cis-dodec-5-enoyl-[acyl-carrier protein] + H+ + NADPH -> (R)-3-hydroxy-cis-dodec-5-enoyl-[acyl-carrier protein] + NADP+  (cytosol)
   Genes: WP_035800012.1 or WP_035800605.1

57. 3-hydroxyacyl-[acyl-carrier-protein] dehydratase (n-C12:1), EC 4.2.1.61
   (R)-3-hydroxy-cis-dodec-5-enoyl-[acyl-carrier protein] -> H2O + Trans-3-cis-5-dodecenoyl-[acyl-carrier protein]  (cytosol)
   Genes: WP_035800600.1

58. Enoyl-[acyl-carrier-protein] reductase (NADH) (n-C12:1), EC 1.3.1.9
   H+ + NADH + Trans-3-cis-5-dodecenoyl-[acyl-carrier protein] -> Cis-dodec-5-enoyl-[acyl-carrier protein] (n-C12:1) + NAD+  (cytosol)
   Genes: WP_083975780.1

59. 3-oxoacyl-[acyl-carrier-protein] synthase (n-C14:1), EC 2.3.1.41
   Cis-dodec-5-enoyl-[acyl-carrier protein] (n-C12:1) + H+ + Malonyl-[acyl-carrier protein] -> 3-oxo-cis-myristol-7-eoyl-[acyl-carrier protein] + Acyl carrier protein + CO2  (cytosol)
   Genes: WP_035791737.1 or WP_035800593.1 or WP_035806022.1 or WP_063772096.1

60. 3-oxoacyl-[acyl-carrier-protein] reductase (n-C14:1), EC 1.1.1.100
   3-oxo-cis-myristol-7-eoyl-[acyl-carrier protein] + H+ + NADPH -> (R)-3-hydroxy-cis-myristol-7-eoyl-[acyl-carrier protein] + NADP+  (cytosol)
   Genes: WP_035800012.1 or WP_035800605.1

61. 3-hydroxyacyl-[acyl-carrier-protein] dehydratase (n-C14:1), EC 4.2.1.61
   (R)-3-hydroxy-cis-myristol-7-eoyl-[acyl-carrier protein] -> H2O + Trans-3-cis-7-myristoleoyl-[acyl-carrier protein]  (cytosol)
   Genes: WP_035800600.1

62. Enoyl-[acyl-carrier-protein] reductase (NADH) (n-C14:1), EC 1.3.1.9
   H+ + NADH + Trans-3-cis-7-myristoleoyl-[acyl-carrier protein] -> NAD+ + Cis-tetradec-7-enoyl-[acyl-carrier protein] (n-C14:1)  (cytosol)
   Genes: WP_083975780.1

63. D-alanine-D-alanine ligase (reversible), EC 6.3.2.4
   2 D-Alanine + ATP <-> ADP + D-Alanyl-D-alanine + H+ + Phosphate  (cytosol)
   Genes: WP_035797786.1 or WP_051967506.1 or WP_051967588.1

64. UDP-N-acetylmuramoyl-L-alanyl-D-glutamyl-meso-2,6-diaminopimeloyl-D-alanyl-D-alanine synthetase, EC 6.3.2.10
   D-Alanyl-D-alanine + ATP + UDP-N-acetylmuramoyl-L-alanyl-D-gamma-glutamyl-meso-2,6-diaminopimelate -> ADP + H+ + Phosphate + UDP-N-acetylmuramoyl-L-alanyl-D-glutamyl-meso-2,6-diaminopimeloyl-D-alanyl-D-alanine  (cytosol)
   Genes: WP_035805522.1

65. Phospho-N-acetylmuramoyl-pentapeptide-transferase (meso-2,6-diaminopimelate), EC 2.7.8.13
   Undecaprenyl phosphate + UDP-N-acetylmuramoyl-L-alanyl-D-glutamyl-meso-2,6-diaminopimeloyl-D-alanyl-D-alanine -> Undecaprenyl-diphospho-N-acetylmuramoyl-L-alanyl-D-glutamyl-meso-2,6-diaminopimeloyl-D-alanyl-D-alanine + UMP  (cytosol)
   Genes: WP_035805519.1

66. UDP-N-acetylglucosamine-N-acetylmuramyl-(pentapeptide)pyrophosphoryl-undecaprenol N-acetylglucosamine transferase, EC 2.4.1.227
   UDP-N-acetyl-D-glucosamine + Undecaprenyl-diphospho-N-acetylmuramoyl-L-alanyl-D-glutamyl-meso-2,6-diaminopimeloyl-D-alanyl-D-alanine -> H+ + Undecaprenyl-diphospho-N-acetylmuramoyl-(N-acetylglucosamine)-L-ala-D-glu-meso-2,6-diaminopimeloyl-D-ala-D-ala + UDP  (cytosol)
   Genes: WP_035805515.1

67. Fatty-acid-CoA ligase (decanoate transport via vectoral Co-A coupling)
   ATP [cytosol] + CoA [cytosol] + Decanoate (n-C10:0) [periplasm] + H+ [periplasm] -> AMP [cytosol] + Decanoyl-CoA (n-C10:0CoA) [cytosol] + H+ [cytosol] + Diphosphate [cytosol]
   Genes: WP_035795400.1 or WP_035799689.1 or WP_035800416.1 or WP_035804570.1 or WP_035804590.1 or WP_035805038.1 or WP_051966384.1

68. Fatty-acid-CoA thioesterase (decanoate), EC 3.1.2.2
   Decanoyl-CoA (n-C10:0CoA) + H2O -> CoA + Decanoate (n-C10:0) + H+  (cytosol)
   Genes: WP_035794485.1

69. Fatty-acid-CoA ligase (dodecanoate transport via vectoral Co-A coupling)
   ATP [cytosol] + CoA [cytosol] + Dodecanoate (n-C12:0) [periplasm] + H+ [periplasm] -> AMP [cytosol] + Dodecanoyl-CoA (n-C12:0CoA) [cytosol] + H+ [cytosol] + Diphosphate [cytosol]
   Genes: WP_035795400.1 or WP_035799689.1 or WP_035800416.1 or WP_035804570.1 or WP_035804590.1 or WP_035805038.1 or WP_051966384.1

70. Fatty-acid-CoA thioesterase (dodecanoate), EC 3.1.2.2
   Dodecanoyl-CoA (n-C12:0CoA) + H2O -> CoA + Dodecanoate (n-C12:0) + H+  (cytosol)
   Genes: WP_035794485.1

71. Fatty-acid-CoA ligase (tetradecanoate transport via vectoral Co-A coupling)
   ATP [cytosol] + CoA [cytosol] + H+ [periplasm] + Tetradecanoate (n-C14:0) [periplasm] -> AMP [cytosol] + H+ [cytosol] + Diphosphate [cytosol] + Tetradecanoyl-CoA (n-C14:0CoA) [cytosol]
   Genes: WP_035795400.1 or WP_035799689.1 or WP_035800416.1 or WP_035804570.1 or WP_035804590.1 or WP_035805038.1 or WP_051966384.1

72. Fatty-acid-CoA thioesterase (tetradecanoate), EC 3.1.2.2
   H2O + Tetradecanoyl-CoA (n-C14:0CoA) -> CoA + H+ + Tetradecanoate (n-C14:0)  (cytosol)
   Genes: WP_035794485.1

73. Fatty-acid-CoA ligase (tetradecenoate transport via vectoral Co-A coupling)
   ATP [cytosol] + CoA [cytosol] + H+ [periplasm] + Tetradecenoate (n-C14:1) [periplasm] -> AMP [cytosol] + H+ [cytosol] + Diphosphate [cytosol] + Tetradecenoyl-CoA (n-C14:1CoA) [cytosol]
   Genes: WP_035795400.1 or WP_035799689.1 or WP_035804570.1 or WP_035805038.1 or WP_051966384.1

74. Fatty-acid-CoA thioesterase (tetradecenoate)
   H2O + Tetradecenoyl-CoA (n-C14:1CoA) -> CoA + H+ + Tetradecenoate (n-C14:1)  (cytosol)
   Genes: WP_035794485.1

75. Fatty-acid-CoA ligase (hexadecanoate transport via vectoral Co-A coupling)
   ATP [cytosol] + CoA [cytosol] + H+ [periplasm] + Hexadecanoate (n-C16:0) [periplasm] -> AMP [cytosol] + H+ [cytosol] + Palmitoyl-CoA (n-C16:0CoA) [cytosol] + Diphosphate [cytosol]
   Genes: WP_035795400.1 or WP_035799689.1 or WP_035800416.1 or WP_035804570.1 or WP_035804590.1 or WP_035805038.1 or WP_051966384.1

76. Fatty-acid-CoA thioesterase (hexadecanoate), EC 3.1.2.22
   H2O + Palmitoyl-CoA (n-C16:0CoA) -> CoA + H+ + Hexadecanoate (n-C16:0)  (cytosol)
   Genes: WP_035794485.1

77. Fatty-acid-CoA ligase (hexadecenoate transport via vectoral Co-A coupling)
   ATP [cytosol] + CoA [cytosol] + H+ [periplasm] + Hexadecenoate (n-C16:1) [periplasm] -> AMP [cytosol] + H+ [cytosol] + Hexadecenoyl-CoA (n-C16:1CoA) [cytosol] + Diphosphate [cytosol]
   Genes: WP_035795400.1 or WP_035799689.1 or WP_035804570.1 or WP_035805038.1 or WP_051966384.1

78. Fatty-acid-CoA thioesterase (hexadecenoate)
   H2O + Hexadecenoyl-CoA (n-C16:1CoA) -> CoA + H+ + Hexadecenoate (n-C16:1)  (cytosol)
   Genes: WP_035794485.1

79. Fatty-acid-CoA ligase (octadecanoate transport via vectoral Co-A coupling)
   ATP [cytosol] + CoA [cytosol] + H+ [periplasm] + Octadecanoate (n-C18:0) [periplasm] -> AMP [cytosol] + H+ [cytosol] + Diphosphate [cytosol] + Stearoyl-CoA (n-C18:0CoA) [cytosol]
   Genes: WP_035795400.1 or WP_035799689.1 or WP_035804570.1 or WP_035805038.1 or WP_051966384.1

80. Fatty-acid-CoA thioesterase (octadecanoate), EC 3.1.2.2
   H2O + Stearoyl-CoA (n-C18:0CoA) -> CoA + H+ + Octadecanoate (n-C18:0)  (cytosol)
   Genes: WP_035794485.1

81. Fatty-acid-CoA ligase (octadecenoate transport via vectoral Co-A coupling)
   ATP [cytosol] + CoA [cytosol] + H+ [periplasm] + Octadecenoate (n-C18:1) [periplasm] -> AMP [cytosol] + H+ [cytosol] + Octadecenoyl-CoA (n-C18:1CoA) [cytosol] + Diphosphate [cytosol]
   Genes: WP_035795400.1 or WP_035799689.1 or WP_035804570.1 or WP_035805038.1 or WP_051966384.1

82. Fatty-acid-CoA thioesterase (octadecenoate)
   H2O + Octadecenoyl-CoA (n-C18:1CoA) -> CoA + H+ + Octadecenoate (n-C18:1)  (cytosol)
   Genes: WP_035794485.1

83. Fatty-acid-CoA ligase (hexanoate transport via vectoral Co-A coupling)
   ATP [cytosol] + CoA [cytosol] + H+ [periplasm] + Hexanoate (n-C6:0) [periplasm] -> AMP [cytosol] + H+ [cytosol] + Hexanoyl-CoA (n-C6:0CoA) [cytosol] + Diphosphate [cytosol]
   Genes: WP_035795400.1 or WP_035799689.1 or WP_035800416.1 or WP_035804570.1 or WP_035804590.1 or WP_035805038.1 or WP_051966384.1

84. Fatty-acid-CoA thioesterase (hexanoate)
   H2O + Hexanoyl-CoA (n-C6:0CoA) -> CoA + H+ + Hexanoate (n-C6:0)  (cytosol)
   Genes: WP_035794485.1

85. Fatty-acid-CoA ligase (octanoate transport via vectoral Co-A coupling)
   ATP [cytosol] + CoA [cytosol] + H+ [periplasm] + Octanoate (n-C8:0) [periplasm] -> AMP [cytosol] + H+ [cytosol] + Octanoyl-CoA (n-C8:0CoA) [cytosol] + Diphosphate [cytosol]
   Genes: WP_035795400.1 or WP_035799689.1 or WP_035800416.1 or WP_035804570.1 or WP_035804590.1 or WP_035805038.1 or WP_051966384.1

86. Fatty-acid-CoA thioesterase (octanoate)
   H2O + Octanoyl-CoA (n-C8:0CoA) -> CoA + H+ + Octanoate (n-C8:0)  (cytosol)
   Genes: WP_035794485.1

87. Glucosamine-1-phosphate N-acetyltransferase, EC 2.3.1.157
   Acetyl-CoA + D-Glucosamine 1-phosphate -> N-Acetyl-D-glucosamine 1-phosphate + CoA + H+  (cytosol)
   Genes: WP_035798456.1

88. UDP-N-acetylglucosamine diphosphorylase, EC 2.7.7.23
   N-Acetyl-D-glucosamine 1-phosphate + H+ + UTP -> Diphosphate + UDP-N-acetyl-D-glucosamine  (cytosol)
   Genes: WP_035798456.1

89. UDP-N-acetylglucosamine 1-carboxyvinyltransferase, EC 2.5.1.7
   Phosphoenolpyruvate + UDP-N-acetyl-D-glucosamine -> Phosphate + UDP-N-acetyl-3-O-(1-carboxyvinyl)-D-glucosamine  (cytosol)
   Genes: WP_035793442.1 or WP_035794398.1

90. UDP-N-acetylenolpyruvoylglucosamine reductase, EC 1.3.1.98
   H+ + NADPH + UDP-N-acetyl-3-O-(1-carboxyvinyl)-D-glucosamine -> NADP+ + UDP-N-acetylmuramate  (cytosol)
   Genes: WP_035800781.1

91. UDP-N-acetylmuramoyl-L-alanine synthetase, EC 6.3.2.8
   L-Alanine + ATP + UDP-N-acetylmuramate -> ADP + H+ + Phosphate + UDP-N-acetylmuramoyl-L-alanine  (cytosol)
   Genes: WP_035794140.1

92. UDP-N-acetylmuramoyl-L-alanyl-D-glutamate synthetase, EC 6.3.2.9
   ATP + D-Glutamate + UDP-N-acetylmuramoyl-L-alanine -> ADP + H+ + Phosphate + UDP-N-acetylmuramoyl-L-alanyl-D-glutamate  (cytosol)
   Genes: WP_035805517.1

93. UDP-N-acetylmuramoyl-L-alanyl-D-glutamyl-meso-2,6-diaminopimelate synthetase, EC 6.3.2.13
   Meso-2,6-Diaminoheptanedioate + ATP + UDP-N-acetylmuramoyl-L-alanyl-D-glutamate -> ADP + H+ + Phosphate + UDP-N-acetylmuramoyl-L-alanyl-D-gamma-glutamyl-meso-2,6-diaminopimelate  (cytosol)
   Genes: WP_035803009.1 or WP_035805523.1

94. Alpha-D-glucose cytidylyltransferase, EC 2.7.7.33
   CTP + D-Glucose 1-phosphate + H+ <-> Diphosphate + CDP-glucose  (cytosol)

95. CDP glucose 4 6 dehydratase, EC 4.2.1.45
   CDP-glucose -> H2O + CDP-4-dehydro-6-deoxy-D-glucose  (cytosol)

96. CDP 4 dehydro 6 deoxyglucose reductase
   H+ + NADH + CDP-4-dehydro-6-deoxy-D-glucose -> H2O + NAD+ + CDP-4-dehydro-3-6-dideoxy-D-glucose  (cytosol)

97. CDP abequose synthase
   H+ + NADH + CDP-4-dehydro-3-6-dideoxy-D-glucose -> NAD+ + CDP-abequose  (cytosol)

98. Abequosyl transferase
   CDP-abequose + Undecaprenyl diphosphate galactose-rhamnose-mannose -> CDP + H+ + Undecaprenyl diphosphate galactose-rhamnose-mannose-abequose  (cytosol)

99. O-antigen Acetyl-Transferase
   Acetyl-CoA + Undecaprenyl diphosphate galactose-rhamnose-mannose-abequose -> CoA + Undecaprenyl diphosphate galactose-rhamnose-mannose-abequose-acetyl  (cytosol)

100. Glucose-1-phosphate thymidylyltransferase, EC 2.7.7.24
   DTTP + D-Glucose 1-phosphate + H+ -> DTDPglucose + Diphosphate  (cytosol)
   Genes: WP_035800823.1

101. DTDPglucose 4,6-dehydratase, EC 4.2.1.46
   DTDPglucose -> DTDP-4-dehydro-6-deoxy-D-glucose + H2O  (cytosol)
   Genes: WP_035792944.1 or WP_035800825.1 or WP_051966365.1

102. DTDP-4-dehydrorhamnose 3,5-epimerase, EC 5.1.3.13
   DTDP-4-dehydro-6-deoxy-D-glucose -> DTDP-4-dehydro-6-deoxy-L-mannose  (cytosol)
   Genes: WP_035800821.1

103. DTDP-4-dehydrorhamnose reductase, EC 1.1.1.133
   DTDP-4-dehydro-6-deoxy-L-mannose + H+ + NADPH -> DTDP-L-rhamnose + NADP+  (cytosol)
   Genes: WP_035800827.1

104. Rhamnosyl transferase
   DTDP-L-rhamnose + Undecaprenyl diphosphate galactose -> DTDP + H+ + Undecaprenyl diphosphate galactose-rhamnose  (cytosol)

105. Mannosyl transferase
   GDP-D-mannose + Undecaprenyl diphosphate galactose-rhamnose -> GDP + H+ + Undecaprenyl diphosphate galactose-rhamnose-mannose  (cytosol)

106. UTP-glucose-1-phosphate uridylyltransferase (irreversible), EC 2.7.7.9
   D-Glucose 1-phosphate + H+ + UTP -> Diphosphate + UDPglucose  (cytosol)
   Genes: WP_035791445.1 or WP_035798536.1 or WP_035804467.1

107. UDPglucose 6-dehydrogenase, EC 1.1.1.22
   H2O + 2 NAD+ + UDPglucose -> 3 H+ + 2 NADH + UDP-D-glucuronate  (cytosol)
   Genes: WP_035799625.1 or WP_035801090.1

108. Glutamine-fructose-6-phosphate transaminase, EC 2.6.1.16
   D-Fructose 6-phosphate + L-Glutamine -> D-Glucosamine 6-phosphate + L-Glutamate  (cytosol)
   Genes: WP_035798111.1 or WP_035804942.1 or WP_035805096.1 or WP_083975184.1

109. Phosphoglucosamine mutase, EC 5.4.2.10
   D-Glucosamine 1-phosphate <-> D-Glucosamine 6-phosphate  (cytosol)

110. Glutamate racemase, EC 5.1.1.3
   D-Glutamate <-> L-Glutamate  (cytosol)
   Genes: WP_083974173.1

111. Murein D,D-carboxypeptidase (murein5p3p) (periplasm), EC 3.4.16.4
   H2O + Two linked disacharide pentapeptide and tripeptide murein units (uncrosslinked, middle of chain) -> D-Alanine + Two linked disacharide tetrapeptide and tripeptide murein units (uncrosslinked, middle of chain)  (extracellular space)
   Genes: WP_051966743.1

112. Myo-inositol 1-phosphatase, EC 3.1.3.25
   H2O + 1D-myo-Inositol 1-phosphate -> Myo-Inositol + Phosphate  (cytosol)
   Genes: WP_035797599.1 or WP_035798158.1 or WP_035798365.1 or WP_083974536.1

113. Murein polymerizing transglycosylase
   2 Undecaprenyl-diphospho-N-acetylmuramoyl-(N-acetylglucosamine)-L-ala-D-glu-meso-2,6-diaminopimeloyl-D-ala-D-ala -> 2 H+ + Two linked disacharide pentapeptide murein units (uncrosslinked, middle of chain) + 2 Undecaprenyl diphosphate  (extracellular space)
   Genes: WP_035792791.1

114. Murein crosslinking transpeptidase 1A:(A2pm->D-ala) (periplasm)
   Two linked disacharide pentapeptide murein units (uncrosslinked, middle of chain) -> D-Alanine + Two disacharide linked murein units, pentapeptide crosslinked tetrapeptide (A2pm->D-ala) (middle of chain)  (extracellular space)
   Genes: WP_035792791.1

115. Murein D,D-carboxypeptidase (murein5px4p) (periplasm), EC 3.4.16.4
   H2O + Two disacharide linked murein units, pentapeptide crosslinked tetrapeptide (A2pm->D-ala) (middle of chain) -> D-Alanine + Two disacharide linked murein units, tetrapeptide corsslinked tetrapeptide (A2pm->D-ala) (middle of chain)  (extracellular space)
   Genes: WP_051966743.1

116. Murein crosslinking transpeptidase 1B:(A2pm->A2pm) (periplasm)
   Two linked disacharide pentapeptide murein units (uncrosslinked, middle of chain) -> D-Alanyl-D-alanine + Two disacharide linked murein units, pentapeptide corsslinked tripeptide (A2pm->A2pm) (middle of chain)  (extracellular space)
   Genes: WP_035792791.1

117. Murein D,D-carboxypeptidase (murein5p5p) (periplasm), EC 3.4.16.4
   H2O + Two linked disacharide pentapeptide murein units (uncrosslinked, middle of chain) -> D-Alanine + Two linked disacharide pentapeptide and tetrapeptide murein units (uncrosslinked, middle of chain)  (extracellular space)
   Genes: WP_051966743.1

118. Murein D,D-carboxypeptidase (murein5p4p) (periplasm), EC 3.4.16.4
   H2O + Two linked disacharide pentapeptide and tetrapeptide murein units (uncrosslinked, middle of chain) -> D-Alanine + Two linked disacharide tetrapeptide murein units (uncrosslinked, middle of chain)  (extracellular space)
   Genes: WP_051966743.1

119. Murein polymerizing transglycosylase 2 (three linked units)
   Two linked disacharide pentapeptide murein units (uncrosslinked, middle of chain) + Undecaprenyl-diphospho-N-acetylmuramoyl-(N-acetylglucosamine)-L-ala-D-glu-meso-2,6-diaminopimeloyl-D-ala-D-ala -> H+ + Three linked disacharide pentapeptide murein units (uncrosslinked, middle of chain) + Undecaprenyl diphosphate  (extracellular space)
   Genes: WP_035792791.1

120. Murein crosslinking transpeptidase 1A:(A2pm->D-ala) (periplasm)
   Three linked disacharide pentapeptide murein units (uncrosslinked, middle of chain) -> 2 D-Alanine + Three disacharide linked murein units (pentapeptide crosslinked tetrapeptide (A2pm->D-ala) tetrapeptide corsslinked tetrapeptide (A2pm->D-ala)) (middle of chain)  (extracellular space)
   Genes: WP_035792791.1

121. Murein D,D-carboxypeptidase (murein5px4px4p) (periplasm), EC 3.4.16.4
   H2O + Three disacharide linked murein units (pentapeptide crosslinked tetrapeptide (A2pm->D-ala) tetrapeptide corsslinked tetrapeptide (A2pm->D-ala)) (middle of chain) -> D-Alanine + Three disacharide linked murein units (tetrapeptide crosslinked tetrapeptide (A2pm->D-ala) & tetrapeptide corsslinked tetrapeptide (A2pm->D-ala)) (middle of chain)  (extracellular space)
   Genes: WP_051966743.1

122. Undecaprenyl-diphosphatase (periplasm)
   H2O + Undecaprenyl diphosphate -> H+ + Phosphate + Undecaprenyl phosphate  (extracellular space)
   Genes: WP_035805913.1

123. Undecaprenyl-diphosphatase
   H2O + Undecaprenyl diphosphate -> H+ + Phosphate + Undecaprenyl phosphate  (cytosol)
   Genes: WP_035794204.1 or WP_035805913.1 or WP_083974850.1

124. Undecaprenol-phosphate galactosephosphotransferase
   2 H+ + Undecaprenyl phosphate + UDPgalactose -> UMP + Undecaprenyl diphosphate galactose  (cytosol)

125. GDP-mannose phyrophosphatase, EC 3.6.1.21
   GDP-D-mannose + H2O -> GMP + 2 H+ + D-Mannose 1-phosphate  (cytosol)
   Genes: WP_051965624.1

126. Mannose-1-phosphate guanylyltransferase (GDP), EC 2.7.7.22
   GDP + H+ + D-Mannose 1-phosphate -> GDP-D-mannose + Phosphate  (cytosol)
   Genes: WP_051966843.1

Genes: WP_035800600.1, WP_035800012.1, WP_035800605.1, WP_035791737.1, WP_035795327.1, WP_035800593.1, WP_035806022.1, WP_063772096.1, WP_035796324.1, WP_035805124.1, WP_035797786.1, WP_051967506.1, WP_051967588.1, WP_083975780.1, WP_035794599.1, WP_035800780.1, WP_035794485.1, WP_035795400.1, WP_035799689.1, WP_035800416.1, WP_035804570.1, WP_035804590.1, WP_035805038.1, WP_051966384.1, WP_035798456.1, WP_035800823.1, WP_035791445.1, WP_035798536.1, WP_035804467.1, WP_051965624.1, WP_035798111.1, WP_035804942.1, WP_035805096.1, WP_083975184.1, WP_083974173.1, WP_051966843.1, WP_035792791.1, WP_051966743.1, WP_035797599.1, WP_035798158.1, WP_035798365.1, WP_083974536.1, WP_035805519.1, WP_035800821.1, WP_035800827.1, WP_035792944.1, WP_035800825.1, WP_051966365.1, WP_035803009.1, WP_035805523.1, WP_035793442.1, WP_035794398.1, WP_035805515.1, WP_035805517.1, WP_035794140.1, WP_035800781.1, WP_035794204.1, WP_035805913.1, WP_083974850.1, WP_035799625.1, WP_035801090.1, WP_035805522.1